Organism: Siccibacter colletis YSD YN2, genome GCF_025914095.1 (Gammaproteobacteria); 13 of 27 orthologous groups of one pathway present.

- GspD, Type II/type III secretion systems/type IV pilus secretin GspD/PulD/PilQ/YscC/InvG/EscC/HrcC,GspD/ SctC family (COG1450): KFZ77_RS09430 (WP_264386171.1, 675 aa)
- GspE, Type II secretion system/type IV pilus assembly ATPase GspE/PulE/PilB (COG2804): KFZ77_RS03575 (WP_264385461.1, 458 aa)
- GspF, Type II secretion system/type IV pilus membrane platform protein GspF/PulF/PilC (COG1459): KFZ77_RS03570 (WP_031518545.1, 399 aa)
- GspL, Type II secretion system/type IV pilus alignment protein GspL/PulL/PilM (COG4972): KFZ77_RS01430 (WP_264385260.1, 268 aa)
- GspM, Type II secretion system/type IV pilus alignment protein GspM/PulM/PilN (COG3166): KFZ77_RS01435 (WP_264385261.1, 156 aa)
- GspO, Type II secretion system/type IV prepilin peptidase GspO/PulO/PilD (COG1989): KFZ77_RS01655 (WP_072002052.1, 163 aa)
- GspO, Type II secretion system/type IV prepilin peptidase GspO/PulO/PilD (COG2165): KFZ77_RS15815 (WP_264384744.1, 157 aa)
- GspS, Type II secretion system pilotin GspS/PulS/OutS/YacC (COG6002): KFZ77_RS03660 (WP_264385467.1, 115 aa)
- ComE, Type II secretion system/DNA uptake membrane channel ComE/HofQ (COG4796): KFZ77_RS01450 (WP_264386228.1, 393 aa)
- PulJ, Type II secretion system protein PulJ/XcpW (COG4795): KFZ77_RS15810 (WP_264384743.1, 187 aa)
- PilA, Type IV pilus major pilin PilA (COG4969): KFZ77_RS03580 (WP_031518542.1, 145 aa)
- PilT, Type IV pilus retraction ATPase PilT/PilU (COG2805): KFZ77_RS16350 (WP_264384794.1, 333 aa)
- PilV, Type IV pilus minor pilin/pseudopilin PilV (COG4967): KFZ77_RS15800 (WP_264384741.1, 111 aa)
Not found in this genome: EpsS (COG6003), FimT (COG4970), GspC (COG3031), GspN (COG6001), PilO (COG3167), FimV (COG3170), PilE (COG4968), PilF (COG3063), PilJ (COG6004), PilW (COG4966), PilX (COG4726), PilY1 (COG3419), PilX2 (COG6006), PilY2 (COG6005)

Pathway or system: Type II secretion/Type IV pili.
